Hexose metabolism in Tenuifilum thalassicum

Class: Carbohydrate metabolism. Proteins placed by automatic annotation (unreviewed entries).

Member: aldose 1-epimerase (EC 5.1.3.3). Genes: FHG85_00400 (A0A7D3XTC2)
  alpha-D-glucose = beta-D-glucose [RHEA:10264]
